One subsystem of Path2Models BMID000000141879, a genome-scale metabolic model of Psychrobacter cryohalolentis (strain K5): 1 reaction and 2 genes.
The model assigns no subsystems; reactions are grouped by the KEGG pathway of their KEGG reaction, so a group may be only a fragment of its pathway. Arrows are two-way because the pipeline did not curate directions.

1. dTDPglucose 4,6-hydro-lyase, EC 4.2.1.46
   H2O + dTDP-4-dehydro-6-deoxy-alpha-D-glucose <-> dTDP-alpha-D-glucose  (intracellular)
   Genes: rfbB or MetaCyc_GHE9_648_MONOMER

Subsystem: Biosynthesis of vancomycin group antibiotics